# mTOR signaling pathway - Octopus bimaculoides (California two-spot octopus)
KEGG pathway obi04150
Organism: Octopus bimaculoides (California two-spot octopus) (Eukaryotes > Animals > other Protostomes > Mollusks)
Derived from the reference map by orthology, which does not show that the pathway is active here.
Class: Environmental Information Processing > Signal transduction

Interactions and regulation (reference wiring, genes placed by orthology):
  Key: -> activation, -| inhibition, => induced expression, =| repressed expression, --- binding, -+- dissociation, ..> indirect effect, -/- lost interaction, ... state change.
  106875642 [MIOS] group (106875642 [MIOS], 106875457 [SEH1], 106871041 [WDR24], 106880661 [WDR59], 106870401 [SEC13]) -| 106883578 [DEPDC5]/106882059 [NPRL2]/106867850 [NPRL3]
  106883578 [DEPDC5]/106882059 [NPRL2]/106867850 [NPRL3] -| 106870579 [RRAGA_B]
  106870579 [RRAGA_B] --- 106881646 [RRAGC_D]
  AMP -> 106875312 [PRKAA]
  106875312 [PRKAA] -> the complex of 106876567 [TSC1]/106867843 [TSC2] + 106880889 [TBC1D7] (phosphorylation)
  106875312 [PRKAA] -| 106870424 [MTOR] (phosphorylation)
  the complex of 106876567 [TSC1]/106867843 [TSC2] + 106880889 [TBC1D7] -| 106871992 [RHEB]
  106871992 [RHEB] -> 106870424 [MTOR]
  106870424 [MTOR] --- 106877696 [MLST8]; 106877337 [TELO2]; 106869827 [RAPTOR]; 106871480 [TTI1]
  106870424 [MTOR] -> 106867303 [LPIN]; 106872574 [RPS6KB] (phosphorylation)
  106870424 [MTOR] -| 106876056 [ULK2]; 106879899 [EIF4EBP1] (phosphorylation)
  106877337 [TELO2] --- 106871480 [TTI1]
  106879899 [EIF4EBP1] -| 106876569 [EIF4E]/106877817 [EIF4E]
  106872574 [RPS6KB] -> 106869481 [EIF4B] (phosphorylation)
  the complex of 106876647 [STK11] + 106878403 [STRADA] + 106875420 [CAB39] -> 106875312 [PRKAA] (phosphorylation)
  106879237 [SLC38A9] -> 106869945 [LAMTOR1] group (106869945 [LAMTOR1], 106870689 [LAMTOR2], 106875484 [LAMTOR3], 106868035 [LAMTOR4], 106877072 [LAMTOR5])
  106869945 [LAMTOR1] group -> the complex of 106870579 [RRAGA_B] + 106881646 [RRAGC_D]
  the complex of 106870579 [RRAGA_B] + 106881646 [RRAGC_D] -> 106870424 [MTOR]
  106869851 [ATPeV1A] group (106869851 [ATPeV1A], 106870500 [ATPeV1B], 106881199 [ATPeV1C], 106878538 [ATPeV1D], 106878891 [ATPeV1E], 106883228 [ATPeV1F], 106878774 [ATPeV1G], 106874994 [ATPeV1H]) -> 106869945 [LAMTOR1] group
  106874084 [FNIP2] --- 106878955 [FLCN]
  the complex of 106878955 [FLCN] + 106874084 [FNIP2] -> the complex of 106870579 [RRAGA_B] + 106881646 [RRAGC_D]
  106872496 [SKP2] -| 106870579 [RRAGA_B] (ubiquitination)
  106878311 [WNT1] group (106878311 [WNT1], 106880752 [WNT2], 106874406 [WNT4], 106883934 [WNT5], 106870281 [WNT5], 106878314 [WNT6], 106878439 [WNT7], 106872351 [WNT8], 106882622 [WNT9], 106878304 [WNT10], 106871965 [WNT16]) -> the complex of 106881898 [FZD1_7] group (106881898 [FZD1_7], 106874964 [FZD4], 106871811 [FZD5_8], 106883907 [FZD9_10]) + 106868258 [LRP5_6]/106880891 [LRP5_6]
  the complex of 106881898 [FZD1_7] group + 106868258 [LRP5_6]/106880891 [LRP5_6] -> 106876540 [DVL]
  106876540 [DVL] -| 106867885 [GSK3B]
  106867885 [GSK3B] -> the complex of 106876567 [TSC1]/106867843 [TSC2] + 106880889 [TBC1D7] (phosphorylation)
  106881898 [FZD1_7] group --- 106868258 [LRP5_6]/106880891 [LRP5_6]
  106868427 [IKBKB] -| the complex of 106876567 [TSC1]/106867843 [TSC2] + 106880889 [TBC1D7] (phosphorylation)
  106879692 [GRB2]/106878698 [GRB2] -> 106875192 [SOS]
  106875192 [SOS] -> 106872004 [KRAS]
  106872004 [KRAS] -> 106874195 [BRAF]
  106874195 [BRAF] -> 106880850 [MAP2K1] (phosphorylation)
  106880850 [MAP2K1] -> 106881135 [ERK] (phosphorylation)
  106881135 [ERK] -> 106870220 [RPS6KA] (phosphorylation)
  106881135 [ERK] -| the complex of 106876567 [TSC1]/106867843 [TSC2] + 106880889 [TBC1D7] (phosphorylation)
  106870220 [RPS6KA] -| the complex of 106876567 [TSC1]/106867843 [TSC2] + 106880889 [TBC1D7] (phosphorylation)
  106873013 [PTEN] -| Phosphatidylinositol-3,4,5-trisphosphate (phosphorylation)
  Phosphatidylinositol-3,4,5-trisphosphate -> 106872777 [PDPK1]
  106872777 [PDPK1] -> 106867459 [AKT] (phosphorylation)
  106867459 [AKT] -| 106873180 [AKT1S1]; the complex of 106876567 [TSC1]/106867843 [TSC2] + 106880889 [TBC1D7] (phosphorylation)
  106873180 [AKT1S1] -| 106869827 [RAPTOR]; 106870424 [MTOR]
  106874488 [PIK3CA_B_D]/106883036 [PIK3CA_B_D]/106879157 [PIK3R1_2_3] -> Phosphatidylinositol-3,4,5-trisphosphate
  106874488 [PIK3CA_B_D]/106883036 [PIK3CA_B_D]/106879157 [PIK3R1_2_3] -> 106870424 [MTOR] (phosphorylation)
  106870424 [MTOR] --- 106881749 [RICTOR]
  106870424 [MTOR] -> 106867931 [RHOA]; 106874285 [PRKCA] (phosphorylation)
  106881749 [RICTOR] --- 106868855 [MAPKAP1]; 106882992 [PRR5]

Genes:
  106871182: LOW QUALITY PROTEIN: large neutral amino acids transporter small subunit 1-like [K13780]
  106872780: large neutral amino acids transporter small subunit 2 isoform X1 [K13780]
  106870292: Y+L amino acid transporter 2 isoform X1 [K13780]
  106879237: sodium-coupled neutral amino acid transporter 9 isoform X1 [K14995]
  106869851: V-type proton ATPase catalytic subunit A [K02145; EC 7.1.2.2]
  106870500: V-type proton ATPase subunit B [K02147]
  106881199: V-type proton ATPase subunit C 1-A [K02148]
  106878538: V-type proton ATPase subunit D [K02149]
  106878891: V-type proton ATPase subunit E [K02150]
  106883228: V-type proton ATPase subunit F [K02151]
  106878774: V-type proton ATPase subunit G [K02152]
  106874994: V-type proton ATPase subunit H isoform X1 [K02144]
  106869945: ragulator complex protein LAMTOR1 [K20397]
  106870689: ragulator complex protein LAMTOR2 isoform X1 [K20398]
  106875484: ragulator complex protein LAMTOR3-B [K04370]
  106868035: ragulator complex protein LAMTOR4 homolog isoform X1 [K20399]
  106877072: ragulator complex protein LAMTOR5 [K16344]
  106878955: folliculin [K09594]
  106874084: folliculin-interacting protein 1 isoform X1 [K20401]
  106870579: ras-related GTP-binding protein A isoform X1 [K16185]
  106881646: ras-related GTP-binding protein C [K16186]
  106875642: GATOR complex protein MIOS [K20407]
  106875457: nucleoporin SEH1 [K14299]
  106871041: GATOR complex protein WDR24 isoform X2 [K20408]
  106880661: GATOR complex protein WDR59 [K20409]
  106870401: protein SEC13 homolog [K14004]
  106883578: GATOR complex protein Iml1 isoform X1 [K20404]
  106882059: GATOR complex protein NPRL2 [K20405]
  106867850: GATOR complex protein NPRL3 [K20406]
  106872496: S-phase kinase-associated protein 2 [K03875]
  106869827: LOW QUALITY PROTEIN: regulatory-associated protein of mTOR-like [K07204]
  106873180: uncharacterized protein LOC106873180 isoform X1 [K16184]
  106870424: serine/threonine-protein kinase mTOR isoform X1 [K07203; EC 2.7.11.1]
  106877696: target of rapamycin complex subunit lst8 isoform X1 [K08266]
  106877337: telomere length regulation protein TEL2 homolog [K11137]
  106871480: TELO2-interacting protein 1 homolog isoform X1 [K20403]
  106867303: phosphatidate phosphatase LPIN3 isoform X2 [K15728; EC 3.1.3.4]
  106876056: serine/threonine-protein kinase ULK2 [K08269; EC 2.7.11.1]
  106879899: eukaryotic translation initiation factor 4E-binding protein 3 [K07205]
  106876569: eukaryotic translation initiation factor 4E [K03259]
  106877817: eukaryotic translation initiation factor 4E type 2 [K03259]
  106872574: ribosomal protein S6 kinase beta-1 isoform X3 [K04688; EC 2.7.11.1]
  106869481: eukaryotic translation initiation factor 4B isoform X1 [K03258]
  106878403: STE20-related kinase adapter protein alpha isoform X1 [K08271]
  106876647: serine/threonine-protein kinase STK11 [K07298; EC 2.7.11.1]
  106875420: protein Mo25 [K08272]
  106875312: 5'-AMP-activated protein kinase catalytic subunit alpha-2 [K07198; EC 2.7.11.31]
  106876567: hamartin [K07206]
  106867843: tuberin isoform X1 [K07207]
  106880889: TBC1 domain family member 7 [K20396]
  106871992: GTP-binding protein Rheb homolog [K07208]
  106878311: protein Wnt-1 isoform X1 [K03209]
  106880752: protein Wnt-2b [K00182]
  106874406: protein Wnt-4 [K00408]
  106883934: protein Wnt-5b [K00444]
  106870281: protein Wnt-5b [K00444]
  106878314: protein Wnt-6 [K00445]
  106878439: protein Wnt-7b isoform X1 [K00572]
  106872351: protein Wnt-8b isoform X1 [K00714]
  106882622: protein Wnt-9a isoform X1 [K01064]
  106878304: protein Wnt-10b isoform X1 [K01357]
  106871965: protein Wnt-16 [K01558]
  106881898: frizzled-1 [K02432]
  106874964: frizzled-4 [K02354]
  106871811: frizzled-5 [K02375]
  106883907: frizzled-9 [K02842]
  106868258: low-density lipoprotein receptor-related protein 5 [K03068]
  106880891: low-density lipoprotein receptor-related protein 6 [K03068]
  106876540: segment polarity protein dishevelled homolog DVL-3 [K02353]
  106867885: glycogen synthase kinase-3 beta [K03083; EC 2.7.11.26]
  106868427: inhibitor of nuclear factor kappa-B kinase subunit beta [K07209; EC 2.7.11.10]
  106879692: growth factor receptor-bound protein 2 [K04364]
  106878698: growth factor receptor-bound protein 2 [K04364]
  106875192: son of sevenless homolog 2 isoform X1 [K03099]
  106872004: GTPase HRas isoform X1 [K07827]
  106874195: serine/threonine-protein kinase A-Raf [K04365; EC 2.7.11.1]
  106880850: dual specificity mitogen-activated protein kinase kinase 1 isoform X1 [K04368; EC 2.7.12.2]
  106881135: mitogen-activated protein kinase 1 [K04371; EC 2.7.11.24]
  106870220: ribosomal protein S6 kinase 2 beta isoform X1 [K04373; EC 2.7.11.1]
  106879157: uncharacterized protein LOC106879157 [K02649]
  106874488: phosphatidylinositol 4,5-bisphosphate 3-kinase catalytic subunit beta isoform [K00922; EC 2.7.1.153]
  106883036: phosphatidylinositol 4,5-bisphosphate 3-kinase catalytic subunit alpha isoform [K00922; EC 2.7.1.153]
  106873013: phosphatidylinositol 3,4,5-trisphosphate 3-phosphatase and dual-specificity protein phosphatase PTEN [K01110; EC 3.1.3.16, 3.1.3.48, 3.1.3.67]
  106872777: 3-phosphoinositide-dependent protein kinase 1 [K06276; EC 2.7.11.1]
  106867459: RAC serine/threonine-protein kinase isoform X1 [K04456; EC 2.7.11.1]
  106868855: target of rapamycin complex 2 subunit MAPKAP1 [K20410]
  106881749: rapamycin-insensitive companion of mTOR [K08267]
  106882992: proline-rich protein 5-like isoform X2 [K20411]
  106867931: ras-like GTP-binding protein RHO [K04513]
  106874285: calcium-dependent protein kinase C isoform X1 [K02677; EC 2.7.11.13]
